A KEGG organism pathway
Organism: Nipponia nippon (crested ibis) (Eukaryotes > Animals > Birds > other Neoaves)
Genes are placed on KEGG's reference pathway by orthology. The organism may not use every step.

[Genes]
- CUL4B (104019092): cullin-4B [K10609]
- CUL4A (104019416): cullin-4A [K10609]
- DDB1 (104009175): DNA damage-binding protein 1 [K10610]
- DDB2 (104020384): DNA damage-binding protein 2 isoform X1 [K10140]
- XPC (104016884): DNA repair protein complementing XP-C cells [K10838]
- RAD23B (104023407): UV excision repair protein RAD23 homolog [K10839]
- CETN2 (104021116): centrin-2 [K10840]
- ERCC8 (104013854): DNA excision repair protein ERCC-8-like [K10570]
- ERCC6 (104013190): DNA excision repair protein ERCC-6 [K10841]
- UVSSA (104018569): UV-stimulated scaffold protein [K23720]
- POLR2B (104021208): DNA-directed RNA polymerase II subunit RPB2 [K03010; EC 2.7.7.6]
- POLR2C (104017463): DNA-directed RNA polymerase II subunit RPB3 [K03011]
- POLR2D (104008601): DNA-directed RNA polymerase II subunit RPB4 [K03012]
- POLR2E (104016255): DNA-directed RNA polymerases I, II, and III subunit RPABC1 [K03013]
- POLR2F (104021689): DNA-directed RNA polymerases I, II, and III subunit RPABC2 [K03014]
- POLR2H (104015624): DNA-directed RNA polymerases I, II, and III subunit RPABC3 isoform X1 [K03016]
- POLR2I (104012508): DNA-directed RNA polymerase II subunit RPB9 [K03017]
- POLR2K (104016438): DNA-directed RNA polymerases I, II, and III subunit RPABC4 [K03009]
- POLR2J (104016142): DNA-directed RNA polymerase II subunit RPB11-a [K03008]
- CDK7 (104009112): cyclin-dependent kinase 7 [K02202; EC 2.7.11.22, 2.7.11.23]
- MNAT1 (104009691): CDK-activating kinase assembly factor MAT1 [K10842]
- CCNH (104011929): cyclin-H [K06634]
- ERCC3 (104020406): TFIIH basal transcription factor complex helicase XPB subunit [K10843; EC 5.6.2.4]
- ERCC2 (104020261): TFIIH basal transcription factor complex helicase XPD subunit [K10844; EC 5.6.2.3]
- GTF2H5 (104008796): general transcription factor IIH subunit 5 [K10845]
- GTF2H1 (104010547): general transcription factor IIH subunit 1 [K03141]
- GTF2H2 (104019894): general transcription factor IIH subunit 2 [K03142]
- GTF2H3 (104019698): general transcription factor IIH subunit 3 [K03143]
- GTF2H4 (104011611): general transcription factor IIH subunit 4 [K03144]
- ERCC5 (104017282): DNA repair protein complementing XP-G cells-like [K10846]
- XPA (104022639): DNA repair protein complementing XP-A cells [K10847]
- RPA1 (104012764): replication protein [K07466]
- RPA2 (104015783): replication protein [K10739]
- RPA3 (104012806): replication protein [K10740]
- ERCC4 (104009304): DNA repair endonuclease XPF [K10848; EC 3.1.-.-]
- POLD2 (104022610): DNA polymerase delta subunit 2 [K02328]
- POLD3 (104022757): LOW QUALITY PROTEIN: DNA polymerase delta subunit 3 [K03504]
- POLE (104010608): LOW QUALITY PROTEIN: DNA polymerase epsilon catalytic subunit [K02324; EC 2.7.7.7]
- POLE2 (104019457): DNA polymerase epsilon subunit 2 [K02325; EC 2.7.7.7]
- POLE3 (104022693): DNA polymerase epsilon subunit 3 [K02326; EC 2.7.7.7]
- RFC1 (104009821): replication factor [K10754]

Name of this pathway: Nucleotide excision repair - Nipponia nippon (crested ibis)
KEGG pathway nni03420
Class: Genetic Information Processing > Replication and repair
